sucrose biosynthesis I (from photosynthesis)

Organism: Zea mays CML228
Source: MaizeGDB_E2P2_CML228 E2P2 pathway table (computationally predicted pathway/genome database)

Identifier: SUCSYN-PWY
Synonyms: sucrose biosynthesis I (from Calvin cycle intermediates); sucrose biosynthesis I
Pathway class: Sucrose Biosynthesis
Sub-pathways: UDP-α-D-glucose biosynthesis I
Linked pathways: glycerone phosphate -> Calvin-Benson-Bassham cycle; 3-phospho-D-glycerate -> Calvin-Benson-Bassham cycle
Expected taxonomic range: Cyanobacteriota; Viridiplantae
Evidence in the reference record: experimental
References: PMID 21253566, 15012202

Summary (from the reference record of this pathway):
Triose phosphate, the product of photosynthetic carbon fixation, is transported from the chloroplast into the cytoplasm. In the cytoplasm, it is transformed to hexose phosphate by enzymes of the gluconeogenesis pathway. These hexoses are used in sucrose biosynthesis in the cytoplasm. Sucrose is thus the principal product of carbon fixation during photosynthesis. It is the form in which most fixed organic carbon is translocated from photosynthetic tissue to non-photosynthetic organs. Sucrose provides substrates for storage glycosides such as starch and fructans. Storage glycosides including sucrose are mobilized and utilized during seed germination and plant growth. The last step of sucrose biosynthesis involves the enzymatic reaction of either sucrose-6-phosphate phosphorylase, or sucrose synthase. The latter one was speculated not to be the case in vivo. Under most physiological conditions, sucrose synthase is usually assigned a role in sucrose cleavage rather than its synthesis.

Steps:
1. 3-phospho-D-glycerate + ATP <=> 3-phospho-D-glyceroyl phosphate + ADP (EC 2.7.2.3; PHOSGLYPHOS-RXN)
   enzyme: phosphoglycerate kinase, encoded by Zm00022ab047760, Zm00022ab047790, Zm00022ab152130, Zm00022ab236170, Zm00022ab296670, Zm00022ab358550
2. H+ + 3-phospho-D-glyceroyl phosphate + NADH <=> D-glyceraldehyde 3-phosphate + phosphate + NAD+ (EC 1.2.1.12; GAPOXNPHOSPHN-RXN)
   enzyme: glyceraldehyde-3-phosphate dehydrogenase (phosphorylating), encoded by Zm00022ab006400, Zm00022ab015750, Zm00022ab081260, Zm00022ab090910, Zm00022ab122790, Zm00022ab175280, Zm00022ab185930, Zm00022ab209970, Zm00022ab236290, Zm00022ab247460, Zm00022ab249870, Zm00022ab265740, Zm00022ab283060, Zm00022ab322410, Zm00022ab365180, Zm00022ab409170, Zm00022ab430420, Zm00022ab430490, Zm00022ab430530, Zm00022ab430580
3. glycerone phosphate + D-glyceraldehyde 3-phosphate <=> β-D-fructofuranose 1,6-bisphosphate (EC 4.1.2.13; F16ALDOLASE-RXN)
   enzyme: fructose-bisphosphate aldolase, encoded by Zm00022ab009260, Zm00022ab045380, Zm00022ab063230, Zm00022ab084710, Zm00022ab127470, Zm00022ab145630, Zm00022ab147880, Zm00022ab160310, Zm00022ab191210, Zm00022ab203530, Zm00022ab275590, Zm00022ab340690, Zm00022ab371320, Zm00022ab392010, Zm00022ab414230
4. β-D-fructofuranose 1,6-bisphosphate + H2O => β-D-fructofuranose 6-phosphate + phosphate (EC 3.1.3.11; F16BDEPHOS-RXN; location: periplasm (sensu Gram-negative Bacteria), cytosol)
   enzyme: fructose-bisphosphatase, encoded by Zm00022ab011870, Zm00022ab148110, Zm00022ab354460, Zm00022ab394870
5. β-D-fructofuranose 6-phosphate <=> α-D-glucose 6-phosphate (EC 5.3.1.9; PGLUCISOM-RXN)
   enzyme: glucose-6-phosphate isomerase, encoded by Zm00022ab059710, Zm00022ab101900, Zm00022ab229860, Zm00022ab321400
[UDP-α-D-glucose biosynthesis I]
6. D-glucopyranose 6-phosphate <=> α-D-glucopyranose 1-phosphate (EC 5.4.2.2; PHOSPHOGLUCMUT-RXN)
   enzyme: phosphoglucomutase (alpha-D-glucose-1,6-bisphosphate-dependent), encoded by Zm00022ab055470, Zm00022ab161360, Zm00022ab218810, Zm00022ab245080, Zm00022ab279430, Zm00022ab311830, Zm00022ab314520
7. α-D-glucopyranose 1-phosphate + UTP + H+ <=> UDP-α-D-glucose + diphosphate (EC 2.7.7.64, 2.7.7.9; GLUC1PURIDYLTRANS-RXN)
   enzyme: UTP-monosaccharide-1-phosphate uridylyltransferase, encoded by Zm00022ab230150, Zm00022ab277960
8. UDP-α-D-glucose + β-D-fructofuranose 6-phosphate => sucrose 6F-phosphate + UDP + H+ (EC 2.4.1.14; SUCROSE-PHOSPHATE-SYNTHASE-RXN)
   enzyme: sucrose-phosphate synthase, encoded by Zm00022ab144840, Zm00022ab169540, Zm00022ab179180, Zm00022ab237640, Zm00022ab266010, Zm00022ab280110, Zm00022ab370860, Zm00022ab392270
   follows step 4
9. sucrose 6F-phosphate + H2O => sucrose + phosphate (EC 3.1.3.24; SUCROSE-PHOSPHATASE-RXN)
   enzyme: sucrose-phosphate phosphatase, encoded by Zm00022ab267360, Zm00022ab357340, Zm00022ab424370

Genes (69): Zm00022ab047760, Zm00022ab047790, Zm00022ab152130, Zm00022ab236170, Zm00022ab296670, Zm00022ab358550, Zm00022ab006400, Zm00022ab015750, Zm00022ab081260, Zm00022ab090910, Zm00022ab122790, Zm00022ab175280, Zm00022ab185930, Zm00022ab209970, Zm00022ab236290, Zm00022ab247460, Zm00022ab249870, Zm00022ab265740, Zm00022ab283060, Zm00022ab322410, Zm00022ab365180, Zm00022ab409170, Zm00022ab430420, Zm00022ab430490, Zm00022ab430530, Zm00022ab430580, Zm00022ab009260, Zm00022ab045380, Zm00022ab063230, Zm00022ab084710, Zm00022ab127470, Zm00022ab145630, Zm00022ab147880, Zm00022ab160310, Zm00022ab191210, Zm00022ab203530, Zm00022ab275590, Zm00022ab340690, Zm00022ab371320, Zm00022ab392010, Zm00022ab414230, Zm00022ab011870, Zm00022ab148110, Zm00022ab354460, Zm00022ab394870, Zm00022ab059710, Zm00022ab101900, Zm00022ab229860, Zm00022ab321400, Zm00022ab055470, Zm00022ab161360, Zm00022ab218810, Zm00022ab245080, Zm00022ab279430, Zm00022ab311830, Zm00022ab314520, Zm00022ab230150, Zm00022ab277960, Zm00022ab144840, Zm00022ab169540, Zm00022ab179180, Zm00022ab237640, Zm00022ab266010, Zm00022ab280110, Zm00022ab370860, Zm00022ab392270, Zm00022ab267360, Zm00022ab357340, Zm00022ab424370
